Path2Models BMID000000140419: Fatty acid degradation
Organism: Phaeodactylum tricornutum (strain CCAP 1055/1)
32 reactions and 19 genes.
The model assigns no subsystems; reactions are grouped by the KEGG pathway of their KEGG reaction, so a group may be only a fragment of its pathway. Arrows are two-way because the pipeline did not curate directions.

- H(+) + NADH(2-) + 3-oxopalmitoyl-CoA(4-) <-> NAD(+) + (S)-3-hydroxypalmitoyl-CoA in the intracellular. (S)-3-Hydroxyhexadecanoyl-CoA:NAD+ oxidoreductase (EC 1.1.1.211, 1.1.1.35), encoded by PHATRDRAFT_35240 or HAD2 [PHATRDRAFT_39681].
- H2O + (E)-hexadec-2-enoyl-CoA <-> (S)-3-hydroxypalmitoyl-CoA in the intracellular. (S)-3-Hydroxyhexadecanoyl-CoA hydro-lyase (EC 4.2.1.17, 4.2.1.74), encoded by PHATRDRAFT_35240 or PHATRDRAFT_55192.
- H(+) + NADH(2-) + 3-oxotetradecanoyl-CoA <-> (S)-3-hydroxytetradecanoyl-CoA + NAD(+) in the intracellular. (S)-3-Hydroxytetradecanoyl-CoA:NAD+ oxidoreductase (EC 1.1.1.211, 1.1.1.35), encoded by PHATRDRAFT_35240 or HAD2 [PHATRDRAFT_39681].
- H2O + trans-tetradec-2-enoyl-CoA <-> (S)-3-hydroxytetradecanoyl-CoA in the intracellular. (S)-3-Hydroxytetradecanoyl-CoA hydro-lyase (EC 4.2.1.17, 4.2.1.74), encoded by PHATRDRAFT_35240 or PHATRDRAFT_55192.
- H(+) + NADH(2-) + 3-oxolauroyl-CoA <-> (S)-3-hydroxylauroyl-CoA + NAD(+) in the intracellular. (S)-3-hydroxydodecanoyl-CoA:NAD+ oxidoreductase (EC 1.1.1.211, 1.1.1.35), encoded by PHATRDRAFT_35240 or HAD2 [PHATRDRAFT_39681].
- H2O + trans-dodec-2-enoyl-CoA(4-) <-> (S)-3-hydroxylauroyl-CoA in the intracellular. (S)-3-Hydroxydodecanoyl-CoA hydro-lyase (EC 4.2.1.17, 4.2.1.74), encoded by PHATRDRAFT_35240 or PHATRDRAFT_55192.
- H(+) + NADH(2-) + 3-oxodecanoyl-CoA <-> (S)-3-hydroxydecanoyl-CoA + NAD(+) in the intracellular. (S)-hydroxydecanoyl-CoA:NAD+ oxidoreductase (EC 1.1.1.211, 1.1.1.35), encoded by PHATRDRAFT_35240 or HAD2 [PHATRDRAFT_39681].
- H2O + trans-dec-2-enoyl-CoA <-> (S)-3-hydroxydecanoyl-CoA in the intracellular. (S)-Hydroxydecanoyl-CoA hydro-lyase (EC 4.2.1.17, 4.2.1.74), encoded by PHATRDRAFT_35240 or PHATRDRAFT_55192.
- H(+) + NADH(2-) + 3-oxooctanoyl-CoA <-> (S)-3-hydroxyoctanoyl-CoA + NAD(+) in the intracellular. (S)-hydroxyoctanoyl-CoA:NAD+ oxidoreductase (EC 1.1.1.211, 1.1.1.35), encoded by PHATRDRAFT_35240 or HAD2 [PHATRDRAFT_39681].
- H2O + trans-oct-2-enoyl-CoA <-> (S)-3-hydroxyoctanoyl-CoA in the intracellular. (S)-Hydroxyoctanoyl-CoA hydro-lyase (EC 4.2.1.17, 4.2.1.74), encoded by PHATRDRAFT_35240 or PHATRDRAFT_55192.
- H(+) + NADH(2-) + 3-oxohexanoyl-CoA <-> (S)-3-hydroxyhexanoyl-CoA + NAD(+) in the intracellular. (S)-hydroxyhexanoyl-CoA:NAD+ oxidoreductase (EC 1.1.1.211, 1.1.1.35), encoded by PHATRDRAFT_35240 or HAD2 [PHATRDRAFT_39681].
- H2O + trans-hex-2-enoyl-CoA <-> (S)-3-hydroxyhexanoyl-CoA in the intracellular. (S)-Hydroxyhexanoyl-CoA hydro-lyase (EC 4.2.1.-, 4.2.1.17, 4.2.1.74), encoded by PHATRDRAFT_35240 or PHATRDRAFT_55192.
- H(+) + NADH(2-) + acetoacetyl-CoA(4-) <-> (S)-3-hydroxybutanoyl-CoA(4-) + NAD(+) in the intracellular. (S)-3-Hydroxybutanoyl-CoA:NAD+ oxidoreductase (EC 1.1.1.157, 1.1.1.211, 1.1.1.35), encoded by HAD2 [PHATRDRAFT_39681].
- H2O + crotonoyl-CoA(4-) <-> (S)-3-hydroxybutanoyl-CoA(4-) in the intracellular. (S)-3-Hydroxybutanoyl-CoA hydro-lyase (EC 4.2.1.-, 4.2.1.116, 4.2.1.17, 4.2.1.55), encoded by PHATRDRAFT_35240 or PHATRDRAFT_55192.
- H(+) + NADH(2-) + aldehyde <-> NAD(+) + a primary alcohol in the intracellular. primary_alcohol:NAD+ oxidoreductase (EC 1.1.1.1, 1.1.1.71), encoded by ADH_2 [PHATRDRAFT_12757].
- CoA + 3-oxopalmitoyl-CoA(4-) <-> acetyl-CoA(4-) + myristoyl-CoA(4-) in the intracellular. myristoyl-CoA:acetylCoA C-myristoyltransferase (EC 2.3.1.155, 2.3.1.16, 2.3.1.9), encoded by PHATRDRAFT_45947 or KCT3 [PHATR_28068] or KCT1 [PHATRDRAFT_41969].
- CoA + 3-oxotetradecanoyl-CoA <-> acetyl-CoA(4-) + lauroyl-CoA(4-) in the intracellular. Lauroyl-CoA:acetyl-CoA C-acyltransferase (EC 2.3.1.155, 2.3.1.16, 2.3.1.9), encoded by PHATRDRAFT_45947 or KCT3 [PHATR_28068] or KCT1 [PHATRDRAFT_41969].
- CoA + 3-oxolauroyl-CoA <-> acetyl-CoA(4-) + decanoyl-CoA in the intracellular. Decanoyl-CoA:acetyl-CoA C-acyltransferase (EC 2.3.1.155, 2.3.1.16, 2.3.1.9), encoded by PHATRDRAFT_45947 or KCT3 [PHATR_28068] or KCT1 [PHATRDRAFT_41969].
- CoA + 3-oxodecanoyl-CoA <-> acetyl-CoA(4-) + octanoyl-CoA(4-) in the intracellular. Octanoyl-CoA:acetyl-CoA C-acyltransferase (EC 2.3.1.155, 2.3.1.16, 2.3.1.9), encoded by PHATRDRAFT_45947 or KCT3 [PHATR_28068] or KCT1 [PHATRDRAFT_41969].
- CoA + 3-oxooctanoyl-CoA <-> acetyl-CoA(4-) + hexanoyl-CoA in the intracellular. Hexanoyl-CoA:acetyl-CoA C-acyltransferase (EC 2.3.1.155, 2.3.1.16, 2.3.1.9), encoded by PHATRDRAFT_45947 or KCT3 [PHATR_28068] or KCT1 [PHATRDRAFT_41969].
- CoA + 3-oxohexanoyl-CoA <-> acetyl-CoA(4-) + butanoyl-CoA in the intracellular. butanoyl-CoA:acetyl-CoA C-butanoyltransferase (EC 2.3.1.155, 2.3.1.16, 2.3.1.9), encoded by PHATRDRAFT_45947 or KCT3 [PHATR_28068] or PHATRDRAFT_23913 or KCT1 [PHATRDRAFT_41969].
- CoA + acetoacetyl-CoA(4-) <-> 2 acetyl-CoA(4-) in the intracellular. Acetyl-CoA:acetyl-CoA C-acetyltransferase (EC 2.3.1.16, 2.3.1.9), encoded by PHATRDRAFT_23913.
- H(+) + crotonoyl-CoA(4-) + FADH2 <-> H(+) + butanoyl-CoA + FAD in the intracellular. Butanoyl-CoA:oxygen 2-oxidoreductase (EC 1.3.3.6, 1.3.8.1, 1.3.8.7, 1.3.99.-, 1.3.99.2, 1.3.99.3), encoded by PHATRDRAFT_20310 or ACD1 [PHATR_25932] or AOX1 [PHATRDRAFT_19979].
- H(+) + FADH2 + trans-hex-2-enoyl-CoA <-> H(+) + hexanoyl-CoA + FAD in the intracellular. Hexanoyl-CoA:(acceptor) 2,3-oxidoreductase (EC 1.3.3.6, 1.3.8.1, 1.3.8.7, 1.3.8.8, 1.3.99.-, 1.3.99.13, 1.3.99.2, 1.3.99.3), encoded by PHATRDRAFT_20310 or ACD1 [PHATR_25932] or AOX1 [PHATRDRAFT_19979] or PHATR_10497.
- H(+) + octanoyl-CoA(4-) + FAD <-> H(+) + FADH2 + trans-oct-2-enoyl-CoA in the intracellular. Octanoyl-CoA:oxygen 2-oxidoreductase (EC 1.3.3.6, 1.3.8.7, 1.3.8.8, 1.3.99.-, 1.3.99.13, 1.3.99.3), encoded by AOX1 [PHATRDRAFT_19979] or PHATR_10497.
- H(+) + FADH2 + trans-dec-2-enoyl-CoA <-> H(+) + decanoyl-CoA + FAD in the intracellular. Decanoyl-CoA:(acceptor) 2,3-oxidoreductase (EC 1.3.3.6, 1.3.8.7, 1.3.8.8, 1.3.99.-, 1.3.99.13, 1.3.99.3), encoded by AOX1 [PHATRDRAFT_19979] or PHATR_10497.
- H(+) + lauroyl-CoA(4-) + FAD <-> H(+) + FADH2 + trans-dodec-2-enoyl-CoA(4-) in the intracellular. Lauroyl-CoA:(acceptor) 2,3-oxidoreductase (EC 1.3.3.6, 1.3.8.7, 1.3.8.8, 1.3.99.-, 1.3.99.13, 1.3.99.3), encoded by AOX1 [PHATRDRAFT_19979] or PHATR_10497.
- H(+) + myristoyl-CoA(4-) + FAD <-> H(+) + FADH2 + trans-tetradec-2-enoyl-CoA in the intracellular. Tetradecanoyl-CoA:(acceptor) 2,3-oxidoreductase (EC 1.3.3.6, 1.3.8.7, 1.3.8.8, 1.3.8.9, 1.3.99.-, 1.3.99.13, 1.3.99.3), encoded by AOX1 [PHATRDRAFT_19979] or PHATR_10497.
- trans,cis-Lauro-2,6-dienoyl-CoA <-> cis,cis-3,6-Dodecadienoyl-CoA in the intracellular. cis,cis-3,6-Dodecadienoyl-CoA delta3-cis-delta2-trans-isomerase (EC 5.3.3.8), encoded by PHATRDRAFT_18064.
- H(+) + CO(2) + crotonoyl-CoA(4-) + FADH2 <-> 2 H(+) + glutaryl-CoA(5-) + FAD in the intracellular. Glutaryl-CoA:(acceptor) 2,3-oxidoreductase (decarboxylating) (EC 1.3.8.6, 1.3.99.7), encoded by PHATR_25572.
- diphosphate(3-) + AMP + palmitoyl-CoA <-> palmitate + CoA + ATP in the intracellular. Palmitate:CoA ligase (AMP-forming) (EC 6.2.1.12, 6.2.1.3), encoded by PHATRDRAFT_12420 or ACL1 [PHATRDRAFT_17720] or ACS1 [PHATRDRAFT_20143] or ACS4 [PHATRDRAFT_45510] or PHATR_10454.
- H(+) + palmitoyl-CoA + FAD <-> H(+) + FADH2 + (E)-hexadec-2-enoyl-CoA in the intracellular. Palmitoyl-CoA:oxygen 2-oxidoreductase (EC 1.3.3.6, 1.3.8.7, 1.3.8.8, 1.3.8.9, 1.3.99.-, 1.3.99.13, 1.3.99.3), encoded by AOX1 [PHATRDRAFT_19979] or PHATR_10497.